Pathway: Protein export - Tessaracoccus flavus
KEGG pathway tfl03060
Organism: Tessaracoccus flavus (Prokaryotes > Bacteria > Actinomycetota > Tessaracoccus)
Derived from the reference map by orthology, which does not show that the pathway is active here.
Class: Genetic Information Processing > Folding, sorting and degradation

The protein export is the active transport of proteins from the cytoplasm to the exterior of the cell, or to the periplasmic compartment in Gram-negative bacteria. The sec dependent pathway is the general protein export system that transports newly synthesized proteins into or across the cell membrane. The translocation channel is formed from a conserved trimeric membrane protein complex, called the Sec61/SecY complex. The twin-arginine translocation (Tat) pathway is another protein transport system that transports folded proteins in bacteria, archaea, and chloroplasts. Many Tat systems comprise three functionally different membrane proteins, TatA, TatB, and TatC, but TatA and TatE seem to have overlapping functions, with TatA having by far the more important role.

## Genes
  RPIT_03190: preprotein translocase subunit SecY [K03076]
  RPIT_04250: preprotein translocase subunit SecG [K03075]
  RPIT_06310: protein-export membrane protein SecD [K03072]
  RPIT_06305: protein-export membrane protein SecF [K03074]
  RPIT_06315: preprotein translocase subunit YajC [K03210]
  RPIT_13585: membrane protein insertase YidC [K03217]
  RPIT_05355: preprotein translocase subunit SecA [K03070; EC 7.4.2.8]
  ffs (RPIT_01195): signal recognition particle sRNA small type [K01983]
  RPIT_08665: signal recognition particle-docking protein FtsY [K03110]
  RPIT_12980: arsenical pump-driving ATPase [K01551; EC 7.3.2.7, 7.3.-.-]
  RPIT_08005: hypothetical protein [K03116]
  RPIT_10140: hypothetical protein [K03117]
  RPIT_08000: twin arginine-targeting protein translocase TatC [K03118]
  RPIT_08560: signal peptidase I [K03100; EC 3.4.21.89]
  RPIT_04070: signal peptidase II [K03101; EC 3.4.23.36]
